One subsystem of EMBL GEMs Oleispira antarctica RB 8, a genome-scale metabolic model of Oleispira antarctica RB 8: 53 reactions and 46 genes.
The model file names no subsystems; reactions are grouped by the subsystem or pathway that their identifiers have in BiGG, VMH, KEGG or MetaCyc, so a group may be only a fragment of its pathway.

reaction | equation | compartment | EC | gene rule | PMID
3  AMP transport inout via proton symport | 3'-AMP [extracellular space] + H+ [extracellular space] <-> H+ [cytosol] + 3'-AMP [cytosol] | several | - | - | -
3  CMP transport in via proton symport | 3'-cmp [extracellular space] + H+ [extracellular space] <-> H+ [cytosol] + 3'-cmp [cytosol] | several | - | - | -
Guanosine 3  phsophate transport inout via proton symport | 3'-GMP [extracellular space] + H+ [extracellular space] <-> H+ [cytosol] + 3'-GMP [cytosol] | several | - | - | -
3  UMP transport in via proton symport | 3'-UMP [extracellular space] + H+ [extracellular space] <-> H+ [cytosol] + 3'-UMP [cytosol] | several | - | - | -
5 Methylthio D ribose transport inout via proton symport | 5-Methylthio-D-ribose [extracellular space] + H+ [extracellular space] <-> 5-Methylthio-D-ribose [cytosol] + H+ [cytosol] | several | - | - | -
L asparagine reversible transport via proton symport | L-Asparagine [extracellular space] + H+ [extracellular space] <-> L-Asparagine [cytosol] + H+ [cytosol] | several | - | - | -
L aspartate reversible transport via proton symport | L-Aspartate [extracellular space] + H+ [extracellular space] <-> L-Aspartate [cytosol] + H+ [cytosol] | several | - | WP_046010632.1 | -
Cadminum transport out via antiport | Cadmium [cytosol] + H+ [extracellular space] + Potassium [extracellular space] -> H+ [cytosol] + Potassium [cytosol] + Cadmium [extracellular space] | several | - | WP_046010547.1 | -
Cobalt (Co+2) transport via diffusion (extracellular to cytoplasm) | Co2+ [cytosol] <-> Co2+ [extracellular space] | several | - | WP_046009736.1 | -
Cytosine transport in via proton symport | Cytosine [extracellular space] + H+ [extracellular space] -> Cytosine [cytosol] + H+ [cytosol] | several | - | WP_084687434.1 | -
Copper transport via ABC system | ATP [cytosol] + H2O [cytosol] + Cu2+ [extracellular space] -> ADP [cytosol] + Cu2+ [cytosol] + H+ [cytosol] + Phosphate [cytosol] | several | 3.6.3.4 | - | -
Ethanolamine transport inout via proton symport | Ethanolamine [extracellular space] + H+ [extracellular space] -> Ethanolamine [cytosol] + H+ [cytosol] | several | - | WP_046008190.1 or WP_046008436.1 | -
Iron (II) transport via ABC system | ATP [cytosol] + H2O [cytosol] + Fe2+ [extracellular space] -> ADP [cytosol] + Fe2+ [cytosol] + H+ [cytosol] + Phosphate [cytosol] | several | - | WP_046010403.1 | -
Formate transport in via proton symport | Formate [extracellular space] + H+ [extracellular space] -> Formate [cytosol] + H+ [cytosol] | several | - | WP_046009307.1 | -
D-fructose transport via PEP:Pyr PTS | Phosphoenolpyruvate [cytosol] + D-Fructose [extracellular space] -> D-Fructose 1-phosphate [cytosol] + Pyruvate [cytosol] | several | - | WP_046007881.1 or (WP_046007628.1 and WP_046007880.1 and WP_046007881.1) | -
L-glutamate transport via ABC system | ATP [cytosol] + H2O [cytosol] + L-Glutamate [extracellular space] -> ADP [cytosol] + L-Glutamate [cytosol] + H+ [cytosol] + Phosphate [cytosol] | several | 3.6.3.21 | WP_046007888.1 and WP_084687637.1 | -
L glutamate transport via proton symport  reversible | L-Glutamate [extracellular space] + H+ [extracellular space] <-> L-Glutamate [cytosol] + H+ [cytosol] | several | - | WP_046010632.1 | -
Na+/glutamate symport | L-Glutamate [extracellular space] + Sodium [extracellular space] -> L-Glutamate [cytosol] + Sodium [cytosol] | several | - | WP_046010632.1 | -
Glycine betaine transport via proton symport, reversible | Glycine betaine [extracellular space] + H+ [extracellular space] <-> Glycine betaine [cytosol] + H+ [cytosol] | several | - | WP_046008825.1 or WP_046011168.1 | -
Hexadecanoate transport via proton symport | H+ [extracellular space] + Hexadecanoate (n-C16:0) [extracellular space] -> H+ [cytosol] + Hexadecanoate (n-C16:0) [cytosol] | several | - | WP_046009877.1 | -
Hexadecanoate transport via proton symport | H+ [periplasm] + Hexadecanoate (n-C16:0) [periplasm] -> H+ [cytosol] + Hexadecanoate (n-C16:0) [cytosol] | several | - | WP_046009877.1 or WP_046011029.1 | -
L histidine reversible transport via proton symport | H+ [extracellular space] + L-Histidine [extracellular space] <-> H+ [cytosol] + L-Histidine [cytosol] | several | - | WP_046010562.1 | -
Inositol transport in via proton symport | H+ [extracellular space] + Myo-Inositol [extracellular space] <-> H+ [cytosol] + Myo-Inositol [cytosol] | several | - | - | -
Potassium transport via uniport (facilitated diffusion) | Potassium [extracellular space] -> Potassium [cytosol] | several | - | WP_046008804.1 | -
L lysine transport out via proton antiport reversible | L-Lysine [cytosol] + H+ [extracellular space] -> H+ [cytosol] + L-Lysine [extracellular space] | several | - | WP_046010313.1 | -
Malate HNa lactate antiporter | L-Lactate [cytosol] + Sodium [cytosol] + 2 H+ [extracellular space] + L-Malate [extracellular space] -> 2 H+ [cytosol] + L-Malate [cytosol] + L-Lactate [extracellular space] + Sodium [extracellular space] | several | - | WP_046008958.1 | -
D-mannose transport via PEP:Pyr PTS | Phosphoenolpyruvate [cytosol] + D-Mannose [extracellular space] -> D-Mannose 6-phosphate [cytosol] + Pyruvate [cytosol] | several | - | WP_046007628.1 and WP_046007880.1 and WP_046007881.1 | -
Magnesium transport in/out via permease (no H+) | Magnesium [extracellular space] -> Magnesium [cytosol] | several | - | WP_046007879.1 or WP_046009736.1 | -
Manganese transport via ABC system | ATP [cytosol] + H2O [cytosol] + Mn2+ [extracellular space] -> ADP [cytosol] + H+ [cytosol] + Mn2+ [cytosol] + Phosphate [cytosol] | several | 3.6.3.35 | - | -
NADH: quinone oxidoreductas, NQR-type | 4 H+ [cytosol] + Sodium [cytosol] + NADH [cytosol] + Ubiquinone-8 [cytosol] -> NAD+ [cytosol] + Ubiquinol-8 [cytosol] + 3 H+ [periplasm] + Sodium [periplasm] | several | - | WP_046008780.1 and WP_046008781.1 and WP_046008782.1 and WP_046008783.1 and WP_046008784.1 and WP_046008785.1 | -
Sodium proton antiporter (H:NA is 2) | Sodium [cytosol] + 2 H+ [extracellular space] -> 2 H+ [cytosol] + Sodium [extracellular space] | several | - | WP_046007517.1 | -
Ammonia ireversible transport (periplasm) | H+ [periplasm] + Ammonium [periplasm] -> H+ [cytosol] + Ammonium [cytosol] | several | - | WP_046011233.1 | -
Nickel transport via ABC system | ATP [cytosol] + H2O [cytosol] + Nickel [extracellular space] -> ADP [cytosol] + H+ [cytosol] + Nickel [cytosol] + Phosphate [cytosol] | several | 3.6.3.24 | - | -
O-antigen unit (O5) translocase | H+ [periplasm] + Undecaprenyl diphosphate galactose-rhamnose-mannose-abequose-acetyl [cytosol] -> H+ [cytosol] + Undecaprenyl diphosphate galactose-rhamnose-mannose-abequose-acetyl [periplasm] | several | - | - | -
O-antigen unit (O5) translocase | Undecaprenyl diphosphate galactose-rhamnose-mannose-abequose-acetyl [periplasm] -> Undecaprenyl diphosphate galactose-rhamnose-mannose-abequose-acetyl [extracellular space] | several | - | - | -
Octadecanoate transport via proton symport | H+ [extracellular space] + Octadecanoate (n-C18:0) [extracellular space] -> H+ [cytosol] + Octadecanoate (n-C18:0) [cytosol] | several | - | WP_046009877.1 | -
Octadecanoate transport via proton symport | H+ [periplasm] + Octadecanoate (n-C18:0) [periplasm] -> H+ [cytosol] + Octadecanoate (n-C18:0) [cytosol] | several | - | WP_046008970.1 | -
Octadecenoate transport via proton symport | H+ [periplasm] + Octadecenoate (n-C18:1) [periplasm] -> H+ [cytosol] + Octadecenoate (n-C18:1) [cytosol] | several | - | WP_046008970.1 | -
PACt2r | H+ [extracellular space] + Phenylacetic acid [extracellular space] <-> H+ [cytosol] + Phenylacetic acid [cytosol] | several | - | - | -
Pdima translocase | Phthiocerol dimycocerosate A (Mtb) [cytosol] -> Phthiocerol dimycocerosate A (Mtb) [extracellular space] | several | - | - | -
Phosphate transport via ABC system | ATP [cytosol] + H2O [cytosol] + Phosphate [extracellular space] -> ADP [cytosol] + H+ [cytosol] + 2 Phosphate [cytosol] | several | 3.6.3.27 | WP_046011246.1 | -
L-proline transport via ABC system | ATP [cytosol] + H2O [cytosol] + L-Proline [extracellular space] -> ADP [cytosol] + H+ [cytosol] + Phosphate [cytosol] + L-Proline [cytosol] | several | - | WP_046009786.1 and WP_046009787.1 and WP_046009788.1 | -
D ribose transport out via ABC system | ATP [cytosol] + H2O [cytosol] + D-Ribose [cytosol] -> ADP [cytosol] + H+ [cytosol] + Phosphate [cytosol] + D-Ribose [extracellular space] | several | - | - | -
Ferredoxin:NAD oxidoreductase ( 2 protons traslocation) | 3 H+ [cytosol] + NAD+ [cytosol] + Ferredoxin (reduced form 4:2) [cytosol] -> NADH [cytosol] + 2 H+ [extracellular space] + Ferredoxin (oxidized form 4:2) [cytosol] | several | - | WP_046009772.1 and WP_046009773.1 and WP_046009774.1 and WP_046009775.1 and WP_046009776.1 and WP_046009777.1 | -
Sulfate transport in via proton symport | H+ [extracellular space] + Sulfate [extracellular space] -> H+ [cytosol] + Sulfate [cytosol] | several | - | WP_046009964.1 or WP_046009989.1 | -
Sulfur diffusion | Sulfur [extracellular space] <-> Sulfur [cytosol] | several | - | none (spontaneous) | -
Sulfate transport via ABC system | ATP [cytosol] + H2O [cytosol] + Sulfate [extracellular space] -> ADP [cytosol] + H+ [cytosol] + Phosphate [cytosol] + Sulfate [cytosol] | several | 3.6.3.25 | WP_046009964.1 | -
L threonine reversible transport via proton symport | H+ [extracellular space] + L-Threonine [extracellular space] <-> H+ [cytosol] + L-Threonine [cytosol] | several | - | WP_046009886.1 | -
Thiosulfate transport via ABC system | ATP [cytosol] + H2O [cytosol] + Thiosulfate [extracellular space] -> ADP [cytosol] + H+ [cytosol] + Phosphate [cytosol] + Thiosulfate [cytosol] | several | 3.6.3.25 | WP_046009964.1 | -
Tetradecanoate transport via proton symport | H+ [extracellular space] + Tetradecanoate (n-C14:0) [extracellular space] -> H+ [cytosol] + Tetradecanoate (n-C14:0) [cytosol] | several | - | WP_046009877.1 | -
Uracil transport in via proton symport | H+ [extracellular space] + Uracil [extracellular space] -> H+ [cytosol] + Uracil [cytosol] | several | - | WP_046008261.1 | -
Xanthine transport in via proton symport | H+ [extracellular space] + Xanthine [extracellular space] -> H+ [cytosol] + Xanthine [cytosol] | several | - | WP_046010373.1 | -
Zinc transport out via antiport | Zinc [cytosol] + H+ [extracellular space] + Potassium [extracellular space] -> H+ [cytosol] + Potassium [cytosol] + Zinc [extracellular space] | several | - | WP_046010547.1 | -

Genes: WP_046010632.1, WP_046010547.1, WP_046009736.1, WP_084687434.1, WP_046008190.1, WP_046008436.1, WP_046010403.1, WP_046009307.1, WP_046007881.1, WP_046007628.1, WP_046007880.1, WP_046007888.1, WP_084687637.1, WP_046008825.1, WP_046011168.1, WP_046009877.1, WP_046011029.1, WP_046010562.1, WP_046008804.1, WP_046010313.1, WP_046008958.1, WP_046007879.1, WP_046008780.1, WP_046008781.1, WP_046008782.1, WP_046008783.1, WP_046008784.1, WP_046008785.1, WP_046007517.1, WP_046011233.1, WP_046008970.1, WP_046011246.1, WP_046009786.1, WP_046009787.1, WP_046009788.1, WP_046009772.1, WP_046009773.1, WP_046009774.1, WP_046009775.1, WP_046009776.1, WP_046009777.1, WP_046009964.1, WP_046009989.1, WP_046009886.1, WP_046008261.1, WP_046010373.1

Subsystem: Transport